Organism: Solanum tuberosum
Source: MapMan bin assignment (Mercator4 v7, UniTato)

Genes assigned to this bin (2):
- Soltu.DM.05G026040
- Soltu.DM.11G005310

MapMan bin: 21 > 8 > 1 > 2
Identifier: 21.8.1.2
Parent bin: Cell wall organisation > cutin and suberin > cuticular lipid formation
